Amino acid metabolism > biosynthesis > aspartate family > asparagine > asparagine aminotransaminase
Zea mays, MapMan bin assignment (PLAZA 5.0)

Identifier: 4.1.2.1.3
Parent bin: Amino acid metabolism > biosynthesis > aspartate family > asparagine

Genes assigned to this bin (3):
- LOC100281949 (Serine--glyoxylate aminotransferase)
- LOC103645124 (serine--glyoxylate aminotransferase)
- LOC103645133 (serine--glyoxylate aminotransferase)
